Organism: Actinoplanes missouriensis 431. Proteins placed by automatic annotation (unreviewed entries).

Sub-pathway: FMN from riboflavin (ATP route)
Step 1 of 1: riboflavin kinase (EC 2.7.1.26); FAD synthase (EC 2.7.7.2). Genes: AMIS_69560 (I0HGN9)
  riboflavin + ATP = FMN + ADP + H(+) [RHEA:14357]
  FMN + ATP + H(+) = FAD + diphosphate [RHEA:17237]

Pathway: FMN biosynthesis (cofactor biosynthesis) in Actinoplanes missouriensis 431.
